Integrated stress response (ISR) signaling pathway - Photobacterium piscicola
KEGG pathway ppil04156
Organism: Photobacterium piscicola (Prokaryotes > Bacteria > other Gammaproteobacteria > Photobacterium)
Projected from a reference pathway through KEGG orthologs, so not all of it need apply to this organism.
Only part of this genome's gene assignments is listed here.
Class: Cellular Processes > Cell growth and death

[Genes]
* dnaK (ACJZU6_13275): molecular chaperone DnaK [K04043]
* dnaK (ACJZU6_20495): molecular chaperone DnaK [K04043]
* groL (ACJZU6_00465): chaperonin GroEL [K04077; EC 5.6.1.7]
* htpG (ACJZU6_11740): molecular chaperone HtpG [K04079]
